Organism: Hoylesella shahii DSM 15611 = JCM 12083. Proteins placed by automatic annotation (unreviewed entries).

Sub-pathway: GDP-L-fucose from GDP-alpha-D-mannose
Step 2 of 2: GDP-L-fucose synthase (EC 1.1.1.271). Genes: fcl (EJ73_02353, A0A318HR85)
  GDP-beta-L-fucose + NADP(+) = GDP-4-dehydro-alpha-D-rhamnose + NADPH + H(+) [RHEA:18885]

Pathway: GDP-L-fucose biosynthesis via de novo pathway (nucleotide-sugar biosynthesis) in Hoylesella shahii DSM 15611 = JCM 12083.
